EMBL GEMs Chlorogloeopsis fritschii PCC 6912: Lipids
Organism: Chlorogloeopsis fritschii PCC 6912
4 reactions and 2 genes.
The model file names no subsystems; reactions are grouped by the subsystem or pathway that their identifiers have in BiGG, VMH, KEGG or MetaCyc, so a group may be only a fragment of its pathway.

reaction | equation | compartment | EC | gene rule | PMID
ACACT5r_1: Acetyl CoA C acyltransferase  decanoyl CoA | Acetyl-CoA + Decanoyl CoA ⇌ 3-Oxododecanoyl-CoA + Coenzyme A | cytosol | 2.3.1.16 | WP_016877758.1 | -
ACOAD20: Acyl CoA dehydrogenase  2 methylbutnoyl CoA | O2 + 2 2-Methylbutanoyl-CoA → 2 H2O + 2 Trans-2-Methylbut-2-enoyl-CoA | cytosol | 1.3.99.2 | - | -
ACOAD4_1: Acyl CoA dehydrogenase  decanoyl CoA | Nicotinamide adenine dinucleotide + Decanoyl CoA ⇌ Trans-Dec-2-enoyl-CoA + H+ + Nicotinamide adenine dinucleotide - reduced | cytosol | 1.1.1, 1.3.99.3 | - | -
HACOADr: 3 hydroxyacyl CoA dehydrogenase | Nicotinamide adenine dinucleotide + 3-Hydroxy-2-methylpropanoate → H+ + Nicotinamide adenine dinucleotide - reduced + S Methylmalonate semialdehyde | cytosol | - | WP_016877760.1 | -